Organism: Miscanthus sinensis
Source: MsinensisCyc enzyme list, placed on PMN pathways by enzyme name (computationally predicted pathway/genome database)

Reaction steps:
1. ATP + L-methionine + H2O => S-adenosyl-L-methionine + phosphate + diphosphate (EC 2.5.1.6)
   enzyme: methionine adenosyltransferase, encoded by MisinT386500, Misin06G049000, Misin06G119700, Misin04G183500, Misin05G145900, Misin17G038000, Misin06G133000
2. S-adenosyl-L-methionine => H+ + S-methyl-5'-thioadenosine + 1-aminocyclopropane-1-carboxylate (EC 4.4.1.14)
   enzyme: 1-aminocyclopropane-1-carboxylate synthase, encoded by Misin16G084500, Misin11G189300, Misin12G196200, Misin05G035800, Misin02G080700, Misin06G028500, MisinT547000, Misin18G015000
3. H+ + L-ascorbate + 1-aminocyclopropane-1-carboxylate + dioxygen => 2 H2O + ethene + dehydroascorbate + hydrogen cyanide + CO2 (EC 1.14.17.4)
   enzyme: 1-aminocyclopropane-1-carboxylate oxidase, encoded by Misin18G175200, Misin16G220800, Misin07G506600, Misin18G240400, MisinT414000, Misin06G171700, Misin06G311100, Misin08G295000, Misin05G322400, MisinT323200, Misin19G169200, Misin02G229600, Misin19G251000, Misin19G051000, MisinT577500, Misin05G177800, Misin02G229800, Misin04G205100, Misin10G054400, Misin03G179900, Misin17G047800, Misin17G047900, Misin17G048000, MisinT061900, Misin16G033200, Misin16G033100

Genes (41): MisinT386500, Misin06G049000, Misin06G119700, Misin04G183500, Misin05G145900, Misin17G038000, Misin06G133000, Misin16G084500, Misin11G189300, Misin12G196200, Misin05G035800, Misin02G080700, Misin06G028500, MisinT547000, Misin18G015000, Misin18G175200, Misin16G220800, Misin07G506600, Misin18G240400, MisinT414000, Misin06G171700, Misin06G311100, Misin08G295000, Misin05G322400, MisinT323200, Misin19G169200, Misin02G229600, Misin19G251000, Misin19G051000, MisinT577500, Misin05G177800, Misin02G229800, Misin04G205100, Misin10G054400, Misin03G179900, Misin17G047800, Misin17G047900, Misin17G048000, MisinT061900, Misin16G033200, Misin16G033100

This is the pathway ethylene biosynthesis I (plants)

Identifier: ETHYL-PWY
Synonyms: ethene biosynthesis from methionine
Pathway class: Ethene Biosynthesis
Evidence in the reference record: experimental
References: PMID 19947911

Summary (from the reference record of this pathway):
General Information: Bacteria, fungi, and plants produce ethylene. In plants, ethylene is an important hormone that regulates plant growth and development. It is well-known as a fruit-ripening hormone and is biologically active in trace amounts. Ethylene also plays a general role as a growth inhibitor in promoting leaf and flower senescence and abscission. In plants, methionine is the only known precursor of ethylene biosynthesis. Ethylene is synthesized from methionine through intermediates S-adenosyl-methionine (SAM) and aminocyclopropane-carboxylate (ACC). Ethylene synthesis can be induced by environmental stress and other plant growth hormones such as auxin. Its production and action can be inhibited by specific ethylene inhibitors such as silver and high concentration of CO2.
